# Steroid biosynthesis - Anolis sagrei ordinatus (Brown anole)
KEGG pathway asao00100
Organism: Anolis sagrei ordinatus (Brown anole) (Eukaryotes > Animals > Reptiles > Squamata)
The steps and any description are KEGG's general ones. This genome's genes are matched to them by orthology.
Class: Metabolism > Lipid metabolism

## Cholesterol biosynthesis, FPP => cholesterol (module M00101, complete in this genome)
1) trans,trans-Farnesyl diphosphate => Presqualene diphosphate. 2 trans,trans-Farnesyl diphosphate <=> Diphosphate + Presqualene diphosphate (R00702, EC 2.5.1.21). Catalysed by farnesyl-diphosphate farnesyltransferase: 132761609, 132761613, 132762147, 132762148, 132778413, 132778473.
2) Presqualene diphosphate => Squalene. Presqualene diphosphate + NADPH + H+ <=> Diphosphate + Squalene + NADP+ (R02872, EC 2.5.1.21). Catalysed by farnesyl-diphosphate farnesyltransferase: 132761609, 132761613, 132762147, 132762148, 132778413, 132778473.
3) Squalene => (S)-2,3-Epoxysqualene. Squalene + Oxygen + [Reduced NADPH---hemoprotein reductase] <=> (S)-2,3-Epoxysqualene + [Oxidized NADPH---hemoprotein reductase] + H2O (R02874, EC 1.14.14.17). Catalysed by squalene monooxygenase: SQLE (132775108).
4) (S)-2,3-Epoxysqualene <=> Lanosterol (R03199, EC 5.4.99.7). Catalysed by lanosterol synthase: LSS (132770038).
5) Lanosterol => 4,4-Dimethyl-5alpha-cholesta-8,14,24-trien-3beta-ol. Lanosterol + 3 [Reduced NADPH---hemoprotein reductase] + 3 Oxygen <=> 4,4-Dimethyl-5alpha-cholesta-8,14,24-trien-3beta-ol + Formate + 3 [Oxidized NADPH---hemoprotein reductase] + 4 H2O (R05640, EC 1.14.14.154). Catalysed by sterol 14alpha-demethylase: 132778859.
6) 4,4-Dimethyl-5alpha-cholesta-8,14,24-trien-3beta-ol => 14-Demethyllanosterol. 14-Demethyllanosterol + NADP+ <=> 4,4-Dimethyl-5alpha-cholesta-8,14,24-trien-3beta-ol + NADPH + H+ (R05639, EC 1.3.1.70). Catalysed by Delta14-sterol reductase: TM7SF2 (132764024); Delta14-sterol reductase (lamin-B receptor): LBR (132761376).
7) 14-Demethyllanosterol => 4alpha-Methylzymosterol-4-carboxylate. 14-Demethyllanosterol + 6 Ferrocytochrome b5 + 3 Oxygen + 6 H+ <=> 4alpha-Methylzymosterol-4-carboxylate + 6 Ferricytochrome b5 + 4 H2O (R07509, EC 1.14.18.9). Catalysed by methylsterol monooxygenase: MSMO1 (132776755).
8) 4alpha-Methylzymosterol-4-carboxylate => 3-Keto-4-methylzymosterol. 4alpha-Methylzymosterol-4-carboxylate + NADP+ <=> 3-Keto-4-methylzymosterol + NADPH + H+ + CO2 (R07494, EC 1.1.1.170). Catalysed by sterol-4alpha-carboxylate 3-dehydrogenase (decarboxylating): NSDHL (132762982).
9) 3-Keto-4-methylzymosterol => 4alpha-Methylzymosterol. 3-Keto-4-methylzymosterol + NADPH + H+ <=> 4alpha-Methylzymosterol + NADP+ (R07495, EC 1.1.1.270). Catalysed by 17beta-estradiol 17-dehydrogenase / 3beta-hydroxysteroid 3-dehydrogenase: HSD17B7 (132774342).
10) 4alpha-Methylzymosterol => 4alpha-Carboxy-5alpha-cholesta-8,24-dien-3beta-ol. 4alpha-Methylzymosterol + 6 Ferrocytochrome b5 + 3 Oxygen + 6 H+ <=> 4alpha-Carboxy-5alpha-cholesta-8,24-dien-3beta-ol + 6 Ferricytochrome b5 + 4 H2O (R12403, EC 1.14.18.9). Catalysed by methylsterol monooxygenase: MSMO1.
11) 4alpha-Carboxy-5alpha-cholesta-8,24-dien-3beta-ol => Zymosterone. 4alpha-Carboxy-5alpha-cholesta-8,24-dien-3beta-ol + NADP+ <=> Zymosterone + NADPH + H+ + CO2 (R12404, EC 1.1.1.170). Catalysed by sterol-4alpha-carboxylate 3-dehydrogenase (decarboxylating): NSDHL.
12) Zymosterone => Zymosterol. Zymosterone + NADPH + H+ <=> Zymosterol + NADP+ (R12405, EC 1.1.1.270). Catalysed by 17beta-estradiol 17-dehydrogenase / 3beta-hydroxysteroid 3-dehydrogenase: HSD17B7.
13) Zymosterol <=> 5alpha-Cholest-8-en-3beta-ol. Zymosterol + NADPH + H+ <=> 5alpha-Cholest-8-en-3beta-ol + NADP+ (R07498, EC 1.3.1.72). Catalysed by Delta24-sterol reductase: DHCR24 (132773966).
14) 5alpha-Cholest-8-en-3beta-ol => Lathosterol. Lathosterol <=> 5alpha-Cholest-8-en-3beta-ol (R03353, EC 5.3.3.5). Catalysed by cholestenol Delta-isomerase: EBP (132767796).
15) Lathosterol => 7-Dehydrocholesterol. Lathosterol + 2 Ferrocytochrome b5 + Oxygen + 2 H+ <=> 7-Dehydrocholesterol + 2 Ferricytochrome b5 + 2 H2O (R07215, EC 1.14.19.20). Catalysed by Delta7-sterol 5-desaturase: SC5D (132782378).
16) 7-Dehydrocholesterol => Cholesterol. Cholesterol + NAD+ <=> 7-Dehydrocholesterol + NADH + H+ (R01451, EC 1.3.1.21). Catalysed by 7-dehydrocholesterol reductase: DHCR7 (132769003). Alternatively: Cholesterol + NADP+ <=> 7-Dehydrocholesterol + NADPH + H+ (R01456, EC 1.3.1.21). Catalysed by 7-dehydrocholesterol reductase: DHCR7.

## Cholecalciferol biosynthesis (module M00103, complete in this genome)
1) 7-Dehydrocholesterol => Vitamin D3. 7-Dehydrocholesterol + hn <=> Vitamin D3 (R03311). Non-enzymatic.
2) Vitamin D3 => Calcidiol. Calcidiol + [Oxidized NADPH---hemoprotein reductase] + H2O <=> Vitamin D3 + [Reduced NADPH---hemoprotein reductase] + Oxygen (R03611, EC 1.14.14.24). Catalysed by vitamin D 25-hydroxylase: 132770506.
3) Calcidiol => Calcitriol. Calcidiol + 2 Reduced adrenal ferredoxin + 2 H+ + Oxygen <=> Calcitriol + Oxidized adrenal ferredoxin + H2O (R03610, EC 1.14.15.18). Catalysed by calcidiol 1-monooxygenase (25-hydroxyvitamin D3 1alpha-hydroxylase): 132766522.

## Further reactions
- Obtusifoliol => 4alpha-Methyl-5alpha-ergosta-8,14,24(28)-trien-3beta-ol. Obtusifoliol + 3 [Reduced NADPH---hemoprotein reductase] + 3 Oxygen <=> 4alpha-Methyl-5alpha-ergosta-8,14,24(28)-trien-3beta-ol + Formate + 3 [Oxidized NADPH---hemoprotein reductase] + 4 H2O (R05731, EC 1.14.14.154). Catalysed by sterol 14alpha-demethylase: 132778859.
- 4alpha-Methyl-5alpha-ergosta-8,14,24(28)-trien-3beta-ol => 4alpha-Methylfecosterol. 4alpha-Methyl-5alpha-ergosta-8,14,24(28)-trien-3beta-ol + NADPH + H+ <=> 4alpha-Methylfecosterol + NADP+ (R07483, EC 1.3.1.70). Catalysed by Delta14-sterol reductase: TM7SF2.
- 4alpha-Methylfecosterol <=> 24-Methylenelophenol (R07484, EC 5.3.3.5). Catalysed by cholestenol Delta-isomerase: EBP.
- Delta7-Avenasterol => 5-Dehydroavenasterol. Delta7-Avenasterol + 2 Ferrocytochrome b5 + Oxygen + 2 H+ <=> 5-Dehydroavenasterol + 2 Ferricytochrome b5 + 2 H2O (R07486, EC 1.14.19.20). Catalysed by Delta7-sterol 5-desaturase: SC5D.
- 5-Dehydroavenasterol <=> Isofucosterol (R07487, EC 1.3.1.21). Catalysed by 7-dehydrocholesterol reductase: DHCR7.
- Isofucosterol => beta-Sitosterol. Isofucosterol + NADPH + H+ <=> beta-Sitosterol + NADP+ (R07488, EC 1.3.1.-). Catalysed by Delta24-sterol reductase: DHCR24.
- Episterol => 5-Dehydroepisterol. Episterol + 2 Ferrocytochrome b5 + Oxygen + 2 H+ <=> 5-Dehydroepisterol + 2 Ferricytochrome b5 + 2 H2O (R07491, EC 1.14.19.20). Catalysed by Delta7-sterol 5-desaturase: SC5D.
- 5-Dehydroepisterol <=> 24-Methylenecholesterol (R07492, EC 1.3.1.21). Catalysed by 7-dehydrocholesterol reductase: DHCR7.
- 24-Methylenecholesterol => Campesterol. 24-Methylenecholesterol + NADPH + H+ <=> Campesterol + NADP+ (R07493, EC 1.3.1.-). Catalysed by Delta24-sterol reductase: DHCR24.
- Episterol => 5,7,24(28)-Ergostatrienol. Episterol + 2 Ferrocytochrome b5 + Oxygen + 2 H+ <=> 5,7,24(28)-Ergostatrienol + 2 Ferricytochrome b5 + 2 H2O (R07505). Catalysed by Delta7-sterol 5-desaturase: SC5D.
- 24-Methylenecholesterol => 24-epi-Campesterol. 24-Methylenecholesterol + NADPH + H+ <=> 24-epi-Campesterol + NADP+ (R11096, EC 1.3.1.-). Catalysed by Delta24-sterol reductase: DHCR24.
- Lanosterol <=> 24,25-Dihydrolanosterol. Lanosterol + NADPH + H+ <=> 24,25-Dihydrolanosterol + NADP+ (R03689, EC 1.3.1.72). Catalysed by Delta24-sterol reductase: DHCR24.
- Lanosterol => 4,4-Dimethyl-5alpha-cholesta-8,14,24-trien-3beta-ol. Lanosterol + 6 Reduced ferredoxin + 6 H+ + 3 Oxygen <=> 4,4-Dimethyl-5alpha-cholesta-8,14,24-trien-3beta-ol + Formate + 6 Oxidized ferredoxin + 4 H2O (R12323, EC 1.14.15.36). Catalysed by sterol 14alpha-demethylase: 132778859.
- 14-Demethyllanosterol <=> 4,4-Dimethyl-5alpha-cholesta-8-en-3beta-ol. 14-Demethyllanosterol + NADPH + H+ <=> 4,4-Dimethyl-5alpha-cholesta-8-en-3beta-ol + NADP+ (R07499, EC 1.3.1.72). Catalysed by Delta24-sterol reductase: DHCR24.
- Zymosterol <=> 5alpha-Cholesta-7,24-dien-3beta-ol (R04804, EC 5.3.3.5). Catalysed by cholestenol Delta-isomerase: EBP.
- 7-Dehydrodesmosterol <=> 7-Dehydrocholesterol. 7-Dehydrodesmosterol + NADPH + H+ <=> 7-Dehydrocholesterol + NADP+ (R07507, EC 1.3.1.72). Catalysed by Delta24-sterol reductase: DHCR24.
- Lathosterol <=> 5alpha-Cholesta-7,24-dien-3beta-ol. Lathosterol + NADP+ <=> 5alpha-Cholesta-7,24-dien-3beta-ol + NADPH + H+ (R05703, EC 1.3.1.72). Catalysed by Delta24-sterol reductase: DHCR24.
- Cholesterol <=> Desmosterol. Cholesterol + NADP+ <=> Desmosterol + H+ + NADPH (R01457, EC 1.3.1.72). Catalysed by Delta24-sterol reductase: DHCR24.
- Cholesterol <=> Cholesterol ester. Acyl-CoA + Cholesterol <=> CoA + Cholesterol ester (R01461, EC 2.3.1.26). Catalysed by sterol O-acyltransferase: 132767693, 132767703, 132767704, 132768150, SOAT1 (132774375).
- Cholesterol ester => Cholesterol. Cholesterol ester + H2O <=> Cholesterol + Fatty acid (R01462, EC 3.1.1.13). Catalysed by lysosomal acid lipase/cholesteryl ester hydrolase: LIPA (132771114), 132771119, 132771123, 132771124; bile salt-stimulated lipase: CEL (132778135).
- Calcidiol => Secalciferol. Calcidiol + 2 Reduced adrenal ferredoxin + 2 H+ + Oxygen <=> Secalciferol + 2 Oxidized adrenal ferredoxin + H2O (R09516, EC 1.14.15.16). Catalysed by vitamin D3 24-hydroxylase: 132773120.
- Calcitriol => Calcitetrol. Calcitriol + 2 Reduced adrenal ferredoxin + 2 H+ + Oxygen <=> Calcitetrol + 2 Oxidized adrenal ferredoxin + H2O (R09515, EC 1.14.15.16). Catalysed by vitamin D3 24-hydroxylase: 132773120.

## Modules complete in this genome
- Cholecalciferol biosynthesis (M00103)
- Cholesterol biosynthesis, FPP => cholesterol (M00101)
